MLOC_60577 targets
Hordeum vulgare, PlantRegMap

Method: promoter motif matches that lie in conserved elements or pass the FunTFBS conservation filter

Targets with a functional binding site (FunTFBS) (25):
MLOC_11266, MLOC_18025, MLOC_19593, MLOC_3613, MLOC_3686, MLOC_37090, MLOC_37196, MLOC_37353, MLOC_44215, MLOC_48157, MLOC_57352, MLOC_57810, MLOC_58164, MLOC_59412, MLOC_62148, MLOC_63770, MLOC_65080, MLOC_68044, MLOC_69379, MLOC_72968, MLOC_75003, MLOC_75896, MLOC_76894, MLOC_78480, MLOC_79443

Targets with a motif in a conserved element (39):
MLOC_10039, MLOC_10099, MLOC_10440, MLOC_10457, MLOC_12896, MLOC_13277, MLOC_16013, MLOC_16676, MLOC_17476, MLOC_17635, MLOC_20110, MLOC_20410, MLOC_21277, MLOC_31721, MLOC_36384, MLOC_36505, MLOC_3858, MLOC_44080, MLOC_48938, MLOC_51197, MLOC_54759, MLOC_55038, MLOC_55398, MLOC_56120, MLOC_57137,
MLOC_57259, MLOC_58569, MLOC_58997, MLOC_59986, MLOC_62829, MLOC_64944, MLOC_66878, MLOC_66914, MLOC_67147, MLOC_7814, MLOC_8353, MLOC_9144, MLOC_9947, MLOC_9982
